A KEGG organism pathway
Organism: Faecalibacter bovis (Prokaryotes > Bacteria > Bacteroidota > Faecalibacter)
The steps and any description are KEGG's general ones. This genome's genes are matched to them by orthology.

Reaction sequence 1:
1. L-Proline => (S)-1-Pyrroline-5-carboxylate. L-Proline + Quinone <=> (S)-1-Pyrroline-5-carboxylate + Hydroquinone (R01253, EC 1.5.5.2). Catalysed by proline dehydrogenase: J9309_00255.
2. (S)-1-Pyrroline-5-carboxylate <=> L-Glutamate 5-semialdehyde. L-Glutamate 5-semialdehyde <=> (S)-1-Pyrroline-5-carboxylate + H2O (R03314). Non-enzymatic.
3. L-Glutamate 5-semialdehyde => L-Glutamate. L-Glutamate 5-semialdehyde + NADP+ + H2O <=> L-Glutamate + NADPH + H+ (R13148, EC 1.2.1.88). Catalysed by 1-pyrroline-5-carboxylate dehydrogenase: pruA (J9309_06735).

Reaction sequence 2 (genes listed for only part of it):
1. L-Arginine => Agmatine. L-Arginine <=> Agmatine + CO2 (R00566, EC 4.1.1.19). Catalysed by arginine decarboxylase: J9309_12130.
2. Agmatine => Putrescine. Reaction R01157. No gene is listed for this step.
3. New starting compound: S-Adenosyl-L-methionine => S-Adenosylmethioninamine. S-Adenosyl-L-methionine + H+ <=> S-Adenosylmethioninamine + CO2 (R00178, EC 4.1.1.50). Catalysed by S-adenosylmethionine decarboxylase: J9309_06145.
4. S-Adenosylmethioninamine + Putrescine => Spermidine. S-Adenosylmethioninamine + Putrescine <=> 5'-Methylthioadenosine + Spermidine (R01920, EC 2.5.1.16). Catalysed by spermidine synthase: J9309_06160.

Further reactions:
N4-Acetylaminobutanal => 4-Acetamidobutanoate. N4-Acetylaminobutanal + NAD+ + H2O <=> 4-Acetamidobutanoate + NADH + H+ (R05050, EC 1.2.1.3). Catalysed by aldehyde dehydrogenase (NAD+): J9309_11560.
L-Ornithine <=> L-Glutamate 5-semialdehyde. L-Ornithine + 2-Oxoglutarate <=> L-Glutamate 5-semialdehyde + L-Glutamate (R00667, EC 2.6.1.13). Catalysed by ornithine--oxo-acid transaminase: rocD (J9309_12300).
Agmatine => N-Carbamoylputrescine. Agmatine + H2O <=> N-Carbamoylputrescine + Ammonia (R01416, EC 3.5.3.12). Catalysed by agmatine deiminase: J9309_09335.
N-Carbamoylputrescine => Putrescine. N-Carbamoylputrescine + H2O <=> Putrescine + CO2 + Ammonia (R01152, EC 3.5.1.53). Catalysed by N-carbamoylputrescine amidase: J9309_09325.
4-Aminobutyraldehyde => 4-Aminobutanoate. 4-Aminobutyraldehyde + NADP+ + H2O <=> 4-Aminobutanoate + NADPH + H+ (R01986, EC 1.2.1.3). Catalysed by aldehyde dehydrogenase (NAD+): J9309_11560.
4-Aminobutyraldehyde => 4-Aminobutanoate. 4-Aminobutyraldehyde + NAD+ + H2O <=> 4-Aminobutanoate + NADH + H+ (R02549, EC 1.2.1.3). Catalysed by aldehyde dehydrogenase (NAD+): J9309_11560.
Creatinine => N-Methylhydantoin. Creatinine + H2O <=> N-Methylhydantoin + Ammonia (R02922, EC 3.5.4.21). Catalysed by cytosine/creatinine deaminase: J9309_11680.
L-Glutamate 5-semialdehyde => L-Glutamate. L-Glutamate 5-semialdehyde + NAD+ + H2O <=> L-Glutamate + NADH + H+ (R00245, EC 1.2.1.88). Catalysed by 1-pyrroline-5-carboxylate dehydrogenase: pruA.
(S)-1-Pyrroline-5-carboxylate => L-Glutamate. (S)-1-Pyrroline-5-carboxylate + NAD+ + 2 H2O <=> L-Glutamate + NADH + H+ (R00707, EC 1.2.1.88). Catalysed by 1-pyrroline-5-carboxylate dehydrogenase: pruA.
L-4-Hydroxyglutamate semialdehyde => L-erythro-4-Hydroxyglutamate. L-erythro-4-Hydroxyglutamate + NADH + H+ <=> L-4-Hydroxyglutamate semialdehyde + NAD+ + H2O (R05051, EC 1.2.1.88). Catalysed by 1-pyrroline-5-carboxylate dehydrogenase: pruA.
L-erythro-4-Hydroxyglutamate => (4R)-4-Hydroxy-2-oxoglutarate. L-erythro-4-Hydroxyglutamate + 2-Oxoglutarate <=> (4R)-4-Hydroxy-2-oxoglutarate + L-Glutamate (R05052, EC 2.6.1.1). Catalysed by aspartate aminotransferase: J9309_03030, J9309_10000.
L-1-Pyrroline-3-hydroxy-5-carboxylate => L-erythro-4-Hydroxyglutamate. L-1-Pyrroline-3-hydroxy-5-carboxylate + NAD+ + 2 H2O <=> L-erythro-4-Hydroxyglutamate + NADH + H+ (R04444, EC 1.2.1.88). Catalysed by 1-pyrroline-5-carboxylate dehydrogenase: pruA.
L-1-Pyrroline-3-hydroxy-5-carboxylate => L-erythro-4-Hydroxyglutamate. L-1-Pyrroline-3-hydroxy-5-carboxylate + NADP+ + 2 H2O <=> L-erythro-4-Hydroxyglutamate + NADPH + H+ (R04445, EC 1.2.1.88). Catalysed by 1-pyrroline-5-carboxylate dehydrogenase: pruA.

The pathway described above: Arginine and proline metabolism - Faecalibacter bovis
KEGG pathway fbo00330
Class: Metabolism > Amino acid metabolism

Modules complete in this genome:
Proline degradation, proline => glutamate (M00970)
